D-ribose degradation in Vibrio furnissii

Class: Carbohydrate metabolism. Proteins placed by automatic annotation (unreviewed entries).

Sub-pathway: D-ribose 5-phosphate from beta-D-ribopyranose
Step 1 of 2: D-ribose pyranase (EC 5.4.99.62). Genes: rbsD (AMR76_00845, A0A0Q2MJ24)
  beta-D-ribopyranose = beta-D-ribofuranose [RHEA:25432]
Step 2 of 2: ribokinase (EC 2.7.1.15). Genes: rbsK (AMR76_00865, A0A0Q2R6Y9)
  D-ribose + ATP = D-ribose 5-phosphate + ADP + H(+) [RHEA:13697]
